Organism: Salinicola corii. Proteins placed by automatic annotation (unreviewed entries).

Sub-pathway: CoA from (R)-pantothenate
Step 1 of 5: pantothenate kinase (EC 2.7.1.33). Genes: coaA (F0A16_18605, A0A640W8L7)
  (R)-pantothenate + ATP = (R)-4'-phosphopantothenate + ADP + H(+) [RHEA:16373]
Step 3 of 5: phosphopantothenoylcysteine decarboxylase (EC 4.1.1.36); phosphopantothenate--cysteine ligase (CTP) (EC 6.3.2.5). Genes: coaBC (F0A16_05860, A0A640WHK8)
  N-[(R)-4-phosphopantothenoyl]-L-cysteine + H(+) = (R)-4'-phosphopantetheine + CO2 [RHEA:16793]
  (R)-4'-phosphopantothenate + L-cysteine + CTP = N-[(R)-4-phosphopantothenoyl]-L-cysteine + CMP + diphosphate + H(+) [RHEA:19397]
Step 4 of 5: pantetheine-phosphate adenylyltransferase (EC 2.7.7.3). Genes: coaD (F0A16_04605, A0A640WGT3)
  (R)-4'-phosphopantetheine + ATP + H(+) = 3'-dephospho-CoA + diphosphate [RHEA:19801]
Step 5 of 5: dephospho-CoA kinase (EC 2.7.1.24). Genes: coaE (F0A16_03750, A0A640WK97)
  3'-dephospho-CoA + ATP = ADP + CoA + H(+) [RHEA:18245]

Pathway: coenzyme A biosynthesis (cofactor biosynthesis) in Salinicola corii.
